One subsystem of EMBL GEMs Sphingomonas rubra CGMCC 1 9113, a genome-scale metabolic model of Sphingomonas rubra CGMCC 1 9113: 4 reactions and 2 genes.
The model file names no subsystems; reactions are grouped by the subsystem or pathway that their identifiers have in BiGG, VMH, KEGG or MetaCyc, so a group may be only a fragment of its pathway.

- DCMP + H+ + H2O ⇌ DUMP + Ammonium in the cytosol. DCMP deaminase (EC 3.5.4.12), encoded by WP_093334304.1.
- CTP + H+ + H2O → Ammonium + UTP in the cytosol. DCTP deaminase (EC 3.5.4.13), encoded by WP_093333222.1.
- Cytidine + ITP → CMP + H+ + IDP in the cytosol. ITP:cytidine 5'-phosphotransferase (EC 2.7.1.48), no gene assigned.
- ITP + Uridine → H+ + IDP + UMP in the cytosol. Uridine kinase (ITP:Uridine) (EC 2.7.1.48), no gene assigned.

Genes: WP_093334304.1, WP_093333222.1

Subsystem: Pyrimidine metabolism